XMP biosynthesis via de novo pathway in Raineyella antarctica

Class: Purine metabolism. Proteins placed by automatic annotation (unreviewed entries).

Sub-pathway: XMP from IMP
Step 1 of 1: IMP dehydrogenase (EC 1.1.1.205). Genes: guaB (GA0111570_11914, A0A1G6IPN9)
  IMP + NAD(+) + H2O = XMP + NADH + H(+) [RHEA:11708]
